One subsystem of AGORA2 Paracoccus yeei ATCC BAA 599, a genome-scale metabolic model of Paracoccus yeei ATCC BAA 599, version 2.01: 17 reactions and 9 genes.
Reactions are grouped by the subsystem they have in other AGORA2 strains.

1. 1-deoxy-D-xylulose 5-phosphate synthase, EC 4.1.3.37
   Glyceraldehyde 3-phosphate + H+ + Pyruvate → CO2 + 1-deoxy-D-xylulose 5-phosphate  (cytoplasm)
   Genes: g.242186.CDS.1791

2. 1-deoxy-D-xylulose reductoisomerase, reversible, EC 1.1.1.267
   1-deoxy-D-xylulose 5-phosphate + H+ + NADPH ⇌ 2-C-methyl-D-erythritol 4-phosphate + NADP+  (cytoplasm)
   Genes: g.242186.CDS.2781

3. 2-C-methyl-D-erythritol 4-phosphate cytidylyltransferase, EC 2.7.7.60
   2-C-methyl-D-erythritol 4-phosphate + CTP + H+ → 4-(cytidine 5-diphospho)-2-C-methyl-D-erythritol + Diphosphate  (cytoplasm)
   Genes: g.242186.CDS.1829

4. 4-(cytidine 5-diphospho)-2-C-methyl-D-erythritol kinase, EC 2.7.1.148
   4-(cytidine 5-diphospho)-2-C-methyl-D-erythritol + ATP → 2-phospho-4-(cytidine 5-diphospho)-2-C-methyl-D-erythritol + ADP + H+  (cytoplasm)
   Genes: g.242186.CDS.1505

5. 2-C-methyl-D-erythritol 2,4-cyclodiphosphate synthase, EC 4.6.1.12
   2-phospho-4-(cytidine 5-diphospho)-2-C-methyl-D-erythritol → 2-C-methyl-D-erythritol 2,4-cyclodiphosphate + CMP  (cytoplasm)
   Genes: g.242186.CDS.1829

6. 2C-methyl-D-erythritol 2,4 cyclodiphosphate dehydratase, EC 1.17.7.1
   2-C-methyl-D-erythritol 2,4-cyclodiphosphate + NADH → 1-hydroxy-2-methyl-2-(E)-butenyl 4-diphosphate + H2O + NAD+  (cytoplasm)
   Genes: g.242186.CDS.650

7. 1-hydroxy-2-methyl-2-(E)-butenyl 4-diphosphate reductase (dmpp), EC 1.17.1.2
   1-hydroxy-2-methyl-2-(E)-butenyl 4-diphosphate + H+ + NADH → Dimethylallyl diphosphate + H2O + NAD+  (cytoplasm)
   Genes: g.242186.CDS.1079

8. 4-hydroxy-3-methylbut-2-enyl diphosphate reductase (NADP), reversible, EC 1.17.1.2
   1-hydroxy-2-methyl-2-(E)-butenyl 4-diphosphate + H+ + NADPH ⇌ Dimethylallyl diphosphate + H2O + NADP+  (cytoplasm)
   Genes: g.242186.CDS.1079

9. 1-hydroxy-2-methyl-2-(E)-butenyl 4-diphosphate reductase (ipdp), EC 1.17.1.2
   1-hydroxy-2-methyl-2-(E)-butenyl 4-diphosphate + H+ + NADH → H2O + Isopentenyl diphosphate + NAD+  (cytoplasm)
   Genes: g.242186.CDS.1079

10. geranylgeranyltranstransferase, EC 2.5.1.81
   2-trans,6-trans,10-trans-geranylgeranyl diphosphate(3-) + Isopentenyl diphosphate → all-trans-Pentaprenyl diphosphate + Diphosphate  (cytoplasm)
   Genes: g.242186.CDS.1474 or g.242186.CDS.1192

11. trans-pentaprenyltranstransferase, EC 2.5.1.90
   Isopentenyl diphosphate + all-trans-Pentaprenyl diphosphate → all-trans-Hexaprenyl diphosphate + Diphosphate  (cytoplasm)
   Genes: g.242186.CDS.1474 or g.242186.CDS.1192

12. trans-hexaprenyltranstransferase, EC 2.5.1.30
   all-trans-Hexaprenyl diphosphate + Isopentenyl diphosphate → all-trans-Heptaprenyl diphosphate + Diphosphate  (cytoplasm)
   Genes: g.242186.CDS.1474 or g.242186.CDS.1192

13. all-trans-Heptaprenyltransferase, EC 2.5.1.90
   all-trans-Heptaprenyl diphosphate + Isopentenyl diphosphate → all-trans-Octaprenyl diphosphate + Diphosphate  (cytoplasm)
   Genes: g.242186.CDS.1474 or g.242186.CDS.1192

14. isopentenyl-diphosphateNAD(P)+ oxidoreductase, EC 1.17.1.2
   1-hydroxy-2-methyl-2-(E)-butenyl 4-diphosphate + H+ + NADPH → H2O + Isopentenyl diphosphate + NADP+  (cytoplasm)
   Genes: g.242186.CDS.1079

15. geranylgeranyltransferase, EC 2.5.1.32
   2 2-trans,6-trans,10-trans-geranylgeranyl diphosphate(3-) ⇌ Prephytoene diphosphate + Diphosphate  (cytoplasm)
   Genes: g.242186.CDS.1613

16. geranylgeranyltransferase, EC 2.5.1.32
   Prephytoene diphosphate ⇌ Phytoene + Diphosphate  (cytoplasm)
   Genes: g.242186.CDS.1613

17. geranylgeranyltransferase, EC 2.5.1.32
   Prephytoene diphosphate ⇌ 15-cis-Phytoene + Diphosphate  (cytoplasm)
   Genes: g.242186.CDS.1613

Subsystem: Terpenoid backbone biosynthesis